Organism: Aliarcobacter vitoriensis. Proteins placed by automatic annotation (unreviewed entries).

Member: D-alanine--D-alanine ligase (EC 6.3.2.4). Genes: ddl (CRU91_03580, A0A366MTW0)
  2 D-alanine + ATP = D-alanyl-D-alanine + ADP + phosphate + H(+) [RHEA:11224]
Member: UDP-N-acetylmuramate dehydrogenase (EC 1.3.1.98). Genes: murB (CRU91_00155, A0A366MWW0)
  UDP-N-acetyl-alpha-D-muramate + NADP(+) = UDP-N-acetyl-3-O-(1-carboxyvinyl)-alpha-D-glucosamine + NADPH + H(+) [RHEA:12248]
Member: glutamate racemase (EC 5.1.1.3). Genes: murI (CRU91_05660, A0A366MS02)
  L-glutamate = D-glutamate [RHEA:12813]
Member: UDP-N-acetylmuramoyl-L-alanine--D-glutamate ligase (EC 6.3.2.9). Genes: murD (CRU91_02260, A0A366MWC3)
  UDP-N-acetyl-alpha-D-muramoyl-L-alanine + D-glutamate + ATP = UDP-N-acetyl-alpha-D-muramoyl-L-alanyl-D-glutamate + ADP + phosphate + H(+) [RHEA:16429]
Member: UDP-N-acetylglucosamine 1-carboxyvinyltransferase (EC 2.5.1.7). Genes: murA (CRU91_02560, A0A366MU90)
  phosphoenolpyruvate + UDP-N-acetyl-alpha-D-glucosamine = UDP-N-acetyl-3-O-(1-carboxyvinyl)-alpha-D-glucosamine + phosphate [RHEA:18681]
Member: UDP-N-acetylmuramate--L-alanine ligase (EC 6.3.2.8). Genes: CRU91_00795 (A0A366MWI0)
  UDP-N-acetyl-alpha-D-muramate + L-alanine + ATP = UDP-N-acetyl-alpha-D-muramoyl-L-alanine + ADP + phosphate + H(+) [RHEA:23372]
Member: UDP-N-acetylmuramoyl-L-alanyl-D-glutamate--2,6-diaminopimelate ligase (EC 6.3.2.13). Genes: murE (CRU91_09795, A0A366MSP6)
  UDP-N-acetyl-alpha-D-muramoyl-L-alanyl-D-glutamate + meso-2,6-diaminopimelate + ATP = UDP-N-acetyl-alpha-D-muramoyl-L-alanyl-gamma-D-glutamyl-meso-2,6-diaminopimelate + ADP + phosphate + H(+) [RHEA:23676]
Member: peptidoglycan glycosyltransferase (EC 2.4.99.28). Genes: CRU91_02240 (A0A366MU51)
  [GlcNAc-(1->4)-Mur2Ac(oyl-L-Ala-gamma-D-Glu-L-Lys-D-Ala-D-Ala)](n)-di-trans,octa-cis-undecaprenyl diphosphate + beta-D-GlcNAc-(1->4)-Mur2Ac(oyl-L-Ala-gamma-D-Glu-L-Lys-D-Ala-D-Ala)-di-trans,octa-cis-undecaprenyl diphosphate = [GlcNAc-(1->4)-Mur2Ac(oyl-L-Ala-gamma-D-Glu-L-Lys-D-Ala-D-Ala)](n+1)-di-trans,octa-cis-undecaprenyl diphosphate + di-trans,octa-cis-undecaprenyl diphosphate + H(+) [RHEA:23708]
Member: phospho-N-acetylmuramoyl-pentapeptide-transferase (EC 2.7.8.13). Genes: mraY (CRU91_02255, A0A366MU30)
  UDP-N-acetyl-alpha-D-muramoyl-L-alanyl-gamma-D-glutamyl-meso-2,6-diaminopimeloyl-D-alanyl-D-alanine + di-trans,octa-cis-undecaprenyl phosphate = di-trans,octa-cis-undecaprenyl diphospho-N-acetyl-alpha-D-muramoyl-L-alanyl-D-glutamyl-meso-2,6-diaminopimeloyl-D-alanyl-D-alanine + UMP [RHEA:28386]
Member: undecaprenyldiphospho-muramoylpentapeptide beta-N-acetylglucosaminyltransferase (EC 2.4.1.227). Genes: murG (CRU91_10215, A0A366MPR4)
  di-trans,octa-cis-undecaprenyl diphospho-N-acetyl-alpha-D-muramoyl-L-alanyl-D-glutamyl-meso-2,6-diaminopimeloyl-D-alanyl-D-alanine + UDP-N-acetyl-alpha-D-glucosamine = di-trans,octa-cis-undecaprenyl diphospho-[N-acetyl-alpha-D-glucosaminyl-(1->4)]-N-acetyl-alpha-D-muramoyl-L-alanyl-D-glutamyl-meso-2,6-diaminopimeloyl-D-alanyl-D-alanine + UDP + H(+) [RHEA:31227]
Other members. Genes: mviN (CRU91_09050, A0A366MR24), CRU91_05560 (A0A366MTW4)

Pathway: peptidoglycan biosynthesis (cell wall biogenesis) in Aliarcobacter vitoriensis.
